GMP biosynthesis in Actinopolyspora alba

Class: Purine metabolism. Proteins placed by automatic annotation (unreviewed entries).

Sub-pathway: GMP from XMP (L-Gln route)
Step 1 of 1: GMP synthase (glutamine-hydrolyzing) (EC 6.3.5.2). Genes: guaA (SAMN04487819_101461, A0A1I1TYI3)
  XMP + L-glutamine + ATP + H2O = GMP + L-glutamate + AMP + diphosphate + 2 H(+) [RHEA:11680]
